L-arginine biosynthesis in Gluconobacter kanchanaburiensis NBRC 103587

Class: Amino-acid biosynthesis. Proteins placed by automatic annotation (unreviewed entries).

Sub-pathway: N(2)-acetyl-L-ornithine from L-glutamate
Step 1 of 4: amino-acid N-acetyltransferase (EC 2.3.1.1); glutamate N-acetyltransferase (EC 2.3.1.35). Genes: argJ (GKA01_00720, A0A511B360)
  L-glutamate + acetyl-CoA = N-acetyl-L-glutamate + CoA + H(+) [RHEA:24292]
  N(2)-acetyl-L-ornithine + L-glutamate = N-acetyl-L-glutamate + L-ornithine [RHEA:15349]
Step 2 of 4: acetylglutamate kinase (EC 2.7.2.8). Genes: argB (GKA01_02340, A0A511BB46)
  N-acetyl-L-glutamate + ATP = N-acetyl-L-glutamyl 5-phosphate + ADP [RHEA:14629]
Step 3 of 4: N-acetyl-gamma-glutamyl-phosphate reductase (EC 1.2.1.38). Genes: argC2 (GKA01_23690, A0A511BBL1)
  N-acetyl-L-glutamate 5-semialdehyde + phosphate + NADP(+) = N-acetyl-L-glutamyl 5-phosphate + NADPH + H(+) [RHEA:21588]
Step 4 of 4: acetylornithine transaminase (EC 2.6.1.11). Genes: argD1 (GKA01_15010, A0A511B7J2)
  N(2)-acetyl-L-ornithine + 2-oxoglutarate = N-acetyl-L-glutamate 5-semialdehyde + L-glutamate [RHEA:18049]

Sub-pathway: carbamoyl phosphate from bicarbonate
Step 1 of 1: carbamoyl-phosphate synthase (glutamine-hydrolyzing) (EC 6.3.5.5). Genes: carA (GKA01_09840, A0A511BDA1)
  hydrogencarbonate + L-glutamine + 2 ATP + H2O = carbamoyl phosphate + L-glutamate + 2 ADP + phosphate + 2 H(+) [RHEA:18633]
  L-glutamine + H2O = L-glutamate + NH4(+) [RHEA:15889]
Step 1 of 1: carbamoyl-phosphate synthase (glutamine-hydrolyzing) (EC 6.3.5.5); carbamoyl-phosphate synthase (ammonia) (EC 6.3.4.16). Genes: carB (GKA01_09830, A0A511B5S5)
  hydrogencarbonate + L-glutamine + 2 ATP + H2O = carbamoyl phosphate + L-glutamate + 2 ADP + phosphate + 2 H(+) [RHEA:18633]
  hydrogencarbonate + NH4(+) + 2 ATP = carbamoyl phosphate + 2 ADP + phosphate + 2 H(+) [RHEA:18029]

Sub-pathway: L-arginine from L-ornithine and carbamoyl phosphate
Step 2 of 3: argininosuccinate synthase (EC 6.3.4.5). Genes: argG (GKA01_10480, A0A511B824)
  L-citrulline + L-aspartate + ATP = 2-(N(omega)-L-arginino)succinate + AMP + diphosphate + H(+) [RHEA:10932]
Step 3 of 3: argininosuccinate lyase (EC 4.3.2.1). Genes: argH (GKA01_12790, A0A511B8S3)
  2-(N(omega)-L-arginino)succinate = fumarate + L-arginine [RHEA:24020]
